Ethylene biosynthesis and signaling

Organism: Fraxinus excelsior (European ash)
Source: Plant Reactome R-FEX-5225808

Inferred computationally, by protein orthology, from the curated rice pathway; names of forms and residue numbers follow that pathway's proteins.

Part of: Hormone signaling, transport, and metabolism
Child pathways:
- Ethylene biosynthesis from methionine
- Ethylene mediated signaling

Participating genes (sub-pathways included) (23): FRAEX38873_v2_000016520, FRAEX38873_v2_000028650, FRAEX38873_v2_000040910, FRAEX38873_v2_000053210, FRAEX38873_v2_000062550, FRAEX38873_v2_000085590, FRAEX38873_v2_000120630, FRAEX38873_v2_000162110, FRAEX38873_v2_000165540, FRAEX38873_v2_000194350, FRAEX38873_v2_000198490, FRAEX38873_v2_000229190, FRAEX38873_v2_000238430, FRAEX38873_v2_000247960, FRAEX38873_v2_000251050, FRAEX38873_v2_000264140, FRAEX38873_v2_000266610, FRAEX38873_v2_000268590, FRAEX38873_v2_000302900, FRAEX38873_v2_000314630, FRAEX38873_v2_000330490, FRAEX38873_v2_000335870, FRAEX38873_v2_000396130